# Fatty acid biosynthesis - Leishmania orientalis
KEGG pathway loi00061
Organism: Leishmania orientalis (Eukaryotes > Protists > Euglenozoa > Kinetoplasts)
Projected from a reference pathway through KEGG orthologs, so not all of it need apply to this organism.
Class: Metabolism > Lipid metabolism

Reactions
  Acetyl-[acyl-carrier protein] + Malonyl-[acyl-carrier protein] => Acetoacetyl-[acp]. Acetyl-[acyl-carrier protein] + Malonyl-[acyl-carrier protein] <=> Acetoacetyl-[acp] + CO2 + Acyl-carrier protein (R04355, EC 2.3.1.179). Catalysed by 3-oxoacyl-[acyl-carrier-protein] synthase II: LSCM4_02600 (92358561).
  Acetoacetyl-[acp] <=> (3R)-3-Hydroxybutanoyl-[acyl-carrier protein]. (3R)-3-Hydroxybutanoyl-[acyl-carrier protein] + NADP+ <=> Acetoacetyl-[acp] + NADPH + H+ (R04533, EC 1.1.1.100). Catalysed by 3-oxoacyl-[acyl-carrier protein] reductase: LSCM4_04327 (92360247).
  But-2-enoyl-[acyl-carrier protein] <=> Butyryl-[acp]. Butyryl-[acp] + NAD+ <=> But-2-enoyl-[acyl-carrier protein] + NADH + H+ (R04429, EC 1.3.1.9). Catalysed by enoyl-[acyl-carrier protein] reductase II: LSCM4_05862 (92361726).
  Butyryl-[acp] + Malonyl-[acyl-carrier protein] => 3-Oxohexanoyl-[acp]. Butyryl-[acp] + Malonyl-[acyl-carrier protein] <=> 3-Oxohexanoyl-[acp] + CO2 + Acyl-carrier protein (R04952, EC 2.3.1.179). Catalysed by 3-oxoacyl-[acyl-carrier-protein] synthase II: LSCM4_02600.
  3-Oxohexanoyl-[acp] <=> (3R)-3-Hydroxyhexanoyl-[acyl-carrier protein]. (3R)-3-Hydroxyhexanoyl-[acyl-carrier protein] + NADP+ <=> 3-Oxohexanoyl-[acp] + NADPH + H+ (R04953, EC 1.1.1.100). Catalysed by 3-oxoacyl-[acyl-carrier protein] reductase: LSCM4_04327.
  trans-Hex-2-enoyl-[acp] <=> Hexanoyl-[acp]. Hexanoyl-[acp] + NAD+ <=> trans-Hex-2-enoyl-[acp] + NADH + H+ (R04955, EC 1.3.1.9). Catalysed by enoyl-[acyl-carrier protein] reductase II: LSCM4_05862.
  Hexanoyl-[acp] + Malonyl-[acyl-carrier protein] => 3-Oxooctanoyl-[acp]. Hexanoyl-[acp] + Malonyl-[acyl-carrier protein] <=> 3-Oxooctanoyl-[acp] + CO2 + Acyl-carrier protein (R04957, EC 2.3.1.179). Catalysed by 3-oxoacyl-[acyl-carrier-protein] synthase II: LSCM4_02600.
  3-Oxooctanoyl-[acp] <=> (3R)-3-Hydroxyoctanoyl-[acyl-carrier protein]. (3R)-3-Hydroxyoctanoyl-[acyl-carrier protein] + NADP+ <=> 3-Oxooctanoyl-[acp] + NADPH + H+ (R04536, EC 1.1.1.100). Catalysed by 3-oxoacyl-[acyl-carrier protein] reductase: LSCM4_04327.
  trans-Oct-2-enoyl-[acp] <=> Octanoyl-[acp]. Octanoyl-[acp] + NAD+ <=> trans-Oct-2-enoyl-[acp] + NADH + H+ (R04958, EC 1.3.1.9). Catalysed by enoyl-[acyl-carrier protein] reductase II: LSCM4_05862.
  Octanoyl-[acp] + Malonyl-[acyl-carrier protein] => 3-Oxodecanoyl-[acp]. Octanoyl-[acp] + Malonyl-[acyl-carrier protein] <=> 3-Oxodecanoyl-[acp] + CO2 + Acyl-carrier protein (R04960, EC 2.3.1.179). Catalysed by 3-oxoacyl-[acyl-carrier-protein] synthase II: LSCM4_02600.
  3-Oxodecanoyl-[acp] <=> (3R)-3-Hydroxydecanoyl-[acyl-carrier protein]. (3R)-3-Hydroxydecanoyl-[acyl-carrier protein] + NADP+ <=> 3-Oxodecanoyl-[acp] + NADPH (R04534, EC 1.1.1.100). Catalysed by 3-oxoacyl-[acyl-carrier protein] reductase: LSCM4_04327.
  trans-Dec-2-enoyl-[acp] <=> Decanoyl-[acp]. Decanoyl-[acp] + NAD+ <=> trans-Dec-2-enoyl-[acp] + NADH + H+ (R04961, EC 1.3.1.9). Catalysed by enoyl-[acyl-carrier protein] reductase II: LSCM4_05862.
  Decanoyl-[acp] + Malonyl-[acyl-carrier protein] => 3-Oxododecanoyl-[acp]. Decanoyl-[acp] + Malonyl-[acyl-carrier protein] <=> 3-Oxododecanoyl-[acp] + CO2 + Acyl-carrier protein (R04963, EC 2.3.1.179). Catalysed by 3-oxoacyl-[acyl-carrier-protein] synthase II: LSCM4_02600.
  3-Oxododecanoyl-[acp] <=> (3R)-3-Hydroxydodecanoyl-[acyl-carrier protein]. (3R)-3-Hydroxydodecanoyl-[acyl-carrier protein] + NADP+ <=> 3-Oxododecanoyl-[acp] + NADPH + H+ (R04964, EC 1.1.1.100). Catalysed by 3-oxoacyl-[acyl-carrier protein] reductase: LSCM4_04327.
  trans-Dodec-2-enoyl-[acp] <=> Dodecanoyl-[acyl-carrier protein]. Dodecanoyl-[acyl-carrier protein] + NAD+ <=> trans-Dodec-2-enoyl-[acp] + NADH + H+ (R04724, EC 1.3.1.9). Catalysed by enoyl-[acyl-carrier protein] reductase II: LSCM4_05862.
  Dodecanoyl-[acyl-carrier protein] + Malonyl-[acyl-carrier protein] => 3-Oxotetradecanoyl-[acp]. Dodecanoyl-[acyl-carrier protein] + Malonyl-[acyl-carrier protein] <=> 3-Oxotetradecanoyl-[acp] + CO2 + Acyl-carrier protein (R04726, EC 2.3.1.179). Catalysed by 3-oxoacyl-[acyl-carrier-protein] synthase II: LSCM4_02600.
  3-Oxotetradecanoyl-[acp] <=> (3R)-3-Hydroxytetradecanoyl-[acyl-carrier protein]. (3R)-3-Hydroxytetradecanoyl-[acyl-carrier protein] + NADP+ <=> 3-Oxotetradecanoyl-[acp] + NADPH + H+ (R04566, EC 1.1.1.100). Catalysed by 3-oxoacyl-[acyl-carrier protein] reductase: LSCM4_04327.
  trans-Tetradec-2-enoyl-[acp] <=> Tetradecanoyl-[acp]. Tetradecanoyl-[acp] + NAD+ <=> trans-Tetradec-2-enoyl-[acp] + NADH + H+ (R04966, EC 1.3.1.9). Catalysed by enoyl-[acyl-carrier protein] reductase II: LSCM4_05862.
  Tetradecanoyl-[acp] + Malonyl-[acyl-carrier protein] => 3-Oxohexadecanoyl-[acp]. Tetradecanoyl-[acp] + Malonyl-[acyl-carrier protein] <=> 3-Oxohexadecanoyl-[acp] + CO2 + Acyl-carrier protein (R04968, EC 2.3.1.179). Catalysed by 3-oxoacyl-[acyl-carrier-protein] synthase II: LSCM4_02600.
  3-Oxohexadecanoyl-[acp] <=> (3R)-3-Hydroxypalmitoyl-[acyl-carrier protein]. (3R)-3-Hydroxypalmitoyl-[acyl-carrier protein] + NADP+ <=> 3-Oxohexadecanoyl-[acp] + NADPH + H+ (R04543, EC 1.1.1.100). Catalysed by 3-oxoacyl-[acyl-carrier protein] reductase: LSCM4_04327.
  trans-Hexadec-2-enoyl-[acp] <=> Hexadecanoyl-[acp]. Hexadecanoyl-[acp] + NAD+ <=> trans-Hexadec-2-enoyl-[acp] + NADH + H+ (R04969, EC 1.3.1.9). Catalysed by enoyl-[acyl-carrier protein] reductase II: LSCM4_05862.
  Acetyl-CoA <=> Malonyl-CoA. ATP + Acetyl-CoA + HCO3- <=> ADP + Orthophosphate + Malonyl-CoA (R00742, EC 6.4.1.2). Catalysed by acetyl-CoA carboxylase / biotin carboxylase 1: LSCM4_03407 (92359348).
  Hexadecanoic acid => Palmitoyl-CoA. ATP + Hexadecanoic acid + CoA <=> AMP + Palmitoyl-CoA + Diphosphate (R01280, EC 6.2.1.3). Catalysed by long-chain-fatty-acid---CoA ligase: LSCM4_07873 (92363684), LSCM4_08220 (92364024), LSCM4_08346 (92364149), LSCM4_08348 (92364151), LSCM4_08349 (92364152), LSCM4_08350 (92364153).
  Acyl-[acyl-carrier protein] + Malonyl-[acyl-carrier protein] => 3-Oxoacyl-[acyl-carrier protein]. Acyl-[acyl-carrier protein] + Malonyl-[acyl-carrier protein] <=> 3-Oxoacyl-[acyl-carrier protein] + CO2 + Acyl-carrier protein (R02768, EC 2.3.1.179). Catalysed by 3-oxoacyl-[acyl-carrier-protein] synthase II: LSCM4_02600.
  3-Oxoacyl-[acyl-carrier protein] <=> (3R)-3-Hydroxyacyl-[acyl-carrier protein]. (3R)-3-Hydroxyacyl-[acyl-carrier protein] + NADP+ <=> 3-Oxoacyl-[acyl-carrier protein] + NADPH + H+ (R02767, EC 1.1.1.100). Catalysed by 3-oxoacyl-[acyl-carrier protein] reductase: LSCM4_04327.
  trans-2,3-Dehydroacyl-[acyl-carrier protein] <=> Acyl-[acyl-carrier protein]. Acyl-[acyl-carrier protein] + NAD+ <=> trans-2,3-Dehydroacyl-[acyl-carrier protein] + NADH + H+ (R01403, EC 1.3.1.9). Catalysed by enoyl-[acyl-carrier protein] reductase II: LSCM4_05862.
  Hexadecanoyl-[acp] + Malonyl-[acyl-carrier protein] => 3-Oxostearoyl-[acp]. Hexadecanoyl-[acp] + Malonyl-[acyl-carrier protein] <=> 3-Oxostearoyl-[acp] + Acyl-carrier protein + CO2 (R07762, EC 2.3.1.179). Catalysed by 3-oxoacyl-[acyl-carrier-protein] synthase II: LSCM4_02600.
  3-Oxostearoyl-[acp] <=> (3R)-3-Hydroxyoctadecanoyl-[acyl-carrier protein]. 3-Oxostearoyl-[acp] + NADPH + H+ <=> (3R)-3-Hydroxyoctadecanoyl-[acyl-carrier protein] + NADP+ (R07763, EC 1.1.1.100). Catalysed by 3-oxoacyl-[acyl-carrier protein] reductase: LSCM4_04327.
  (2E)-Octadecenoyl-[acp] <=> Octadecanoyl-[acyl-carrier protein]. (2E)-Octadecenoyl-[acp] + NADH + H+ <=> Octadecanoyl-[acyl-carrier protein] + NAD+ (R07765, EC 1.3.1.9). Catalysed by enoyl-[acyl-carrier protein] reductase II: LSCM4_05862.
  Long-chain fatty acid => Long-chain acyl-CoA. ATP + Long-chain fatty acid + CoA <=> AMP + Diphosphate + Long-chain acyl-CoA (R00390, EC 6.2.1.3). Catalysed by long-chain-fatty-acid---CoA ligase: LSCM4_07873, LSCM4_08220, LSCM4_08346, LSCM4_08348, LSCM4_08349, LSCM4_08350.

Modules complete in this genome
  beta-Oxidation, acyl-CoA synthesis (M00086)
